One subsystem of EMBL GEMs Kangiella koreensis DSM 16069, a genome-scale metabolic model of Kangiella koreensis DSM 16069: 11 reactions and 14 genes.
The model file names no subsystems; reactions are grouped by the subsystem or pathway that their identifiers have in BiGG, VMH, KEGG or MetaCyc, so a group may be only a fragment of its pathway.

reaction | equation | compartment | EC | gene rule | PMID
Alcohol dehydrogenase (ethanol, NADP) | Ethanol + Nicotinamide adenine dinucleotide phosphate <-> Acetaldehyde + H+ + Nicotinamide adenine dinucleotide phosphate - reduced | cytosol | 1.1.1.1, 1.1.1.184, 1.1.1.2 | WP_012800550.1 | -
Enolase | D-Glycerate 2-phosphate <-> H2O + Phosphoenolpyruvate | cytosol | 4.2.1.11 | WP_012800785.1 | -
Pyruvate kinase | ADP + H+ + Phosphoenolpyruvate -> ATP + Pyruvate | cytosol | 2.7.1.40 | WP_012801123.1 or WP_015780577.1 | -
Pyruvate dehydrogenase | Coenzyme A + Nicotinamide adenine dinucleotide + Pyruvate -> Acetyl-CoA + CO2 + Nicotinamide adenine dinucleotide - reduced | cytosol | 2.3.1.12 | WP_012800647.1 and WP_012800648.1 and WP_049756751.1 | -
Phosphoenolpyruvate synthase | ATP + H2O + Pyruvate -> AMP + 2 H+ + Phosphoenolpyruvate + Phosphate | cytosol | 2.7.9.2 | WP_012801346.1 | -
Fructose-bisphosphate aldolase | D-Fructose 1,6-bisphosphate <-> Dihydroxyacetone phosphate + Glyceraldehyde 3-phosphate | cytosol | 4.1.2.13 | WP_015781494.1 | -
Triose-phosphate isomerase | Dihydroxyacetone phosphate <-> Glyceraldehyde 3-phosphate | cytosol | 5.3.1.1 | WP_015781367.1 | -
Glyceraldehyde-3-phosphate dehydrogenase | Glyceraldehyde 3-phosphate + Nicotinamide adenine dinucleotide + Phosphate <-> 3-Phospho-D-glyceroyl phosphate + H+ + Nicotinamide adenine dinucleotide - reduced | cytosol | 1.2.1.59 | WP_015781496.1 | -
Glyceraldehyde-3-phosphate dehydrogenase (NAD(P)+) (phosphorylating) | 3-Phospho-D-glyceroyl phosphate + H+ + Nicotinamide adenine dinucleotide phosphate - reduced -> Glyceraldehyde 3-phosphate + Nicotinamide adenine dinucleotide phosphate + Phosphate | cytosol | 1.2.1.59 | WP_015781496.1 | -
Phosphoglycerate kinase | 3-Phospho-D-glycerate + ATP <-> 3-Phospho-D-glyceroyl phosphate + ADP | cytosol | 2.7.2.3 | WP_015781495.1 | -
Phosphoglycerate mutase | D-Glycerate 2-phosphate <-> 3-Phospho-D-glycerate | cytosol | 5.4.2.12 | WP_012800908.1 or WP_015781313.1 | -

Genes: WP_012800550.1, WP_012800785.1, WP_015781494.1, WP_015781496.1, WP_012800647.1, WP_012800648.1, WP_049756751.1, WP_015781495.1, WP_012800908.1, WP_015781313.1, WP_012801346.1, WP_012801123.1, WP_015780577.1, WP_015781367.1

Subsystem: Glycolysis / Gluconeogenesis